# Terpenoid backbone biosynthesis - Stenotrophomonas muris
KEGG pathway smud00900
Organism: Stenotrophomonas muris (Prokaryotes > Bacteria > other Gammaproteobacteria > Stenotrophomonas)
The steps and any description are KEGG's general ones. This genome's genes are matched to them by orthology.
Only part of this genome's gene assignments is listed here.
Class: Metabolism > Metabolism of terpenoids and polyketides

[Reactions]
2-C-Methyl-D-erythritol 2,4-cyclodiphosphate => 1-Hydroxy-2-methyl-2-butenyl 4-diphosphate. 2-C-Methyl-D-erythritol 2,4-cyclodiphosphate + 2 Reduced ferredoxin <=> 1-Hydroxy-2-methyl-2-butenyl 4-diphosphate + H2O + 2 Oxidized ferredoxin (R08689, EC 1.17.7.1). Catalysed by (E)-4-hydroxy-3-methylbut-2-enyl-diphosphate synthase: ispG (ACUVWM_08090).
2-C-Methyl-D-erythritol 2,4-cyclodiphosphate => 1-Hydroxy-2-methyl-2-butenyl 4-diphosphate. 1-Hydroxy-2-methyl-2-butenyl 4-diphosphate + H2O + Oxidized flavodoxin <=> 2-C-Methyl-D-erythritol 2,4-cyclodiphosphate + Reduced flavodoxin (R10859, EC 1.17.7.3). Catalysed by (E)-4-hydroxy-3-methylbut-2-enyl-diphosphate synthase: ispG.
